Organism: Paenibacillus stellifer. Proteins placed by automatic annotation (unreviewed entries).

Sub-pathway: iminoaspartate from L-aspartate (oxidase route)
Step 1 of 1: L-aspartate oxidase (EC 1.4.3.16). Genes: PSTEL_00335 (A0A089LLN0)
  L-aspartate + O2 = iminosuccinate + H2O2 [RHEA:25876]

Sub-pathway: nicotinate D-ribonucleotide from nicotinate
Step 1 of 1: nicotinate phosphoribosyltransferase (EC 6.3.4.21). Genes: PSTEL_15975 (A0A089LW66), PSTEL_16945 (A0A089LZ44)
  5-phospho-alpha-D-ribose 1-diphosphate + nicotinate + ATP + H2O = nicotinate beta-D-ribonucleotide + ADP + phosphate + diphosphate [RHEA:36163]

Sub-pathway: quinolinate from iminoaspartate
Step 1 of 1: quinolinate synthase (EC 2.5.1.72). Genes: nadA (PSTEL_00330, A0A089LJU2)
  iminosuccinate + dihydroxyacetone phosphate = quinolinate + phosphate + 2 H2O + H(+) [RHEA:25888]

Sub-pathway: nicotinate D-ribonucleotide from quinolinate
Step 1 of 1: nicotinate-nucleotide diphosphorylase (carboxylating) (EC 2.4.2.19). Genes: PSTEL_00340 (A0A089LRI9)
  nicotinate beta-D-ribonucleotide + CO2 + diphosphate = quinolinate + 5-phospho-alpha-D-ribose 1-diphosphate + 2 H(+) [RHEA:12733]

Sub-pathway: deamido-NAD(+) from nicotinate D-ribonucleotide
Step 1 of 1: nicotinate-nucleotide adenylyltransferase (EC 2.7.7.18). Genes: nadD (PSTEL_08315, A0A089LSL6)
  nicotinate beta-D-ribonucleotide + ATP + H(+) = deamido-NAD(+) + diphosphate [RHEA:22860]

Sub-pathway: NAD(+) from deamido-NAD(+) (L-Gln route)
Step 1 of 1: NAD(+) synthase (glutamine-hydrolyzing) (EC 6.3.5.1). Genes: nadE (PSTEL_11720, A0A089LRV3)
  deamido-NAD(+) + L-glutamine + ATP + H2O = L-glutamate + AMP + diphosphate + NAD(+) + H(+) [RHEA:24384]

Sub-pathway: NAD(+) from deamido-NAD(+) (ammonia route)
Step 1 of 1: NAD(+) synthase (EC 6.3.1.5). Genes: nadE (PSTEL_03325, A0A089LN12)
  deamido-NAD(+) + NH4(+) + ATP = AMP + diphosphate + NAD(+) + H(+) [RHEA:21188]

Pathway: NAD(+) biosynthesis (cofactor biosynthesis) in Paenibacillus stellifer.
